Organism: Actinomyces howellii. Proteins placed by automatic annotation (unreviewed entries).

Sub-pathway: D-xylulose 5-phosphate from L-arabinose (bacterial route)
Step 1 of 3: L-arabinose isomerase (EC 5.3.1.4). Genes: araA (NCTC11636_01182, A0A448HGL4)
  beta-L-arabinopyranose = L-ribulose [RHEA:14821]

Pathway: L-arabinose degradation via L-ribulose (carbohydrate degradation) in Actinomyces howellii.
